Organism: Fusarium venenatum. Proteins placed by automatic annotation (unreviewed entries).

Sub-pathway: D-glyceraldehyde 3-phosphate and acetaldehyde from 2-deoxy-alpha-D-ribose 1-phosphate
Step 2 of 2: deoxyribose-phosphate aldolase (EC 4.1.2.4). Genes: A0A2L2TRY6
  2-deoxy-D-ribose 5-phosphate = D-glyceraldehyde 3-phosphate + acetaldehyde [RHEA:12821]

Pathway: 2-deoxy-D-ribose 1-phosphate degradation (carbohydrate degradation) in Fusarium venenatum.
